UDP-alpha-D-glucuronate biosynthesis in Lawsonia intracellularis PHE/MN1-00

Class: Nucleotide-sugar biosynthesis. Proteins placed by automatic annotation (unreviewed entries).

Sub-pathway: UDP-alpha-D-glucuronate from UDP-alpha-D-glucose
Step 1 of 1: UDP-glucose 6-dehydrogenase (EC 1.1.1.22). Genes: ugd (LIC014, Q1MNW7), ugd (LI0730, Q1MQE3)
  UDP-alpha-D-glucose + 2 NAD(+) + H2O = UDP-alpha-D-glucuronate + 2 NADH + 3 H(+) [RHEA:23596]
